Isopentenyl diphosphate biosynthesis via DXP pathway in Pseudoalteromonas phenolica

Class: Isoprenoid biosynthesis. Proteins placed by automatic annotation (unreviewed entries).

Sub-pathway: isopentenyl diphosphate from 1-deoxy-D-xylulose 5-phosphate
Step 1 of 6: 1-deoxy-D-xylulose-5-phosphate reductoisomerase (EC 1.1.1.267). Genes: dxr (PP2015_2314, A0A0S2K2U2)
  2-C-methyl-D-erythritol 4-phosphate + NADP(+) = 1-deoxy-D-xylulose 5-phosphate + NADPH + H(+) [RHEA:13717]
Step 2 of 6: 2-C-methyl-D-erythritol 4-phosphate cytidylyltransferase (EC 2.7.7.60). Genes: ispD (PP2015_2881, A0A0S2K514)
  2-C-methyl-D-erythritol 4-phosphate + CTP + H(+) = 4-CDP-2-C-methyl-D-erythritol + diphosphate [RHEA:13429]
Step 3 of 6: 4-(cytidine 5'-diphospho)-2-C-methyl-D-erythritol kinase (EC 2.7.1.148). Genes: ispE (PP2015_2638, A0A0S2K4A7)
  4-CDP-2-C-methyl-D-erythritol + ATP = 4-CDP-2-C-methyl-D-erythritol 2-phosphate + ADP + H(+) [RHEA:18437]
Step 4 of 6: 2-C-methyl-D-erythritol 2,4-cyclodiphosphate synthase (EC 4.6.1.12). Genes: ispF (PP2015_2880, A0A0S2K5Q0)
  4-CDP-2-C-methyl-D-erythritol 2-phosphate = 2-C-methyl-D-erythritol 2,4-cyclic diphosphate + CMP [RHEA:23864]
Step 5 of 6: (E)-4-hydroxy-3-methylbut-2-enyl-diphosphate synthase (flavodoxin) (EC 1.17.7.3). Genes: ispG (PP2015_508, A0A0S2JYF5)
  (2E)-4-hydroxy-3-methylbut-2-enyl diphosphate + oxidized [flavodoxin] + H2O + 2 H(+) = 2-C-methyl-D-erythritol 2,4-cyclic diphosphate + reduced [flavodoxin] [RHEA:43604]
Step 6 of 6: 4-hydroxy-3-methylbut-2-enyl diphosphate reductase (EC 1.17.7.4). Genes: ispH (PP2015_856, A0A0S2JZZ1)
  isopentenyl diphosphate + 2 oxidized [2Fe-2S]-[ferredoxin] + H2O = (2E)-4-hydroxy-3-methylbut-2-enyl diphosphate + 2 reduced [2Fe-2S]-[ferredoxin] + 2 H(+) [RHEA:24488]
  dimethylallyl diphosphate + 2 oxidized [2Fe-2S]-[ferredoxin] + H2O = (2E)-4-hydroxy-3-methylbut-2-enyl diphosphate + 2 reduced [2Fe-2S]-[ferredoxin] + 2 H(+) [RHEA:24825]
